MapMan bin: Vesicle trafficking > post-Golgi trafficking > clathrin coated vesicle (CCV) machinery > AP-4 vacuole cargo adaptor complex > large subunit epsilon (AP4E)
Species: Ceratophyllum demersum
Database: MapMan bin assignment (PLAZA 5.0)
Identifier: 22.3.1.5.1
Parent bin: Vesicle trafficking > post-Golgi trafficking > clathrin coated vesicle (CCV) machinery > AP-4 vacuole cargo adaptor complex

Genes assigned to this bin (2):
- CDE02G1294
- CDE06G2377
